Organism: Paludibacter propionicigenes WB4. Proteins placed by automatic annotation (unreviewed entries).

Sub-pathway: lipid IV(A) from (3R)-3-hydroxytetradecanoyl-[acyl-carrier-protein] and UDP-N-acetyl-alpha-D-glucosamine
Step 2 of 6: UDP-3-O-acyl-N-acetylglucosamine deacetylase (EC 3.5.1.108); 3-hydroxyacyl-[acyl-carrier-protein] dehydratase (EC 4.2.1.59). Genes: lpxC (Palpr_2426, E4T764)
  a UDP-3-O-[(3R)-3-hydroxyacyl]-N-acetyl-alpha-D-glucosamine + H2O = a UDP-3-O-[(3R)-3-hydroxyacyl]-alpha-D-glucosamine + acetate [RHEA:67816]
  a (3R)-hydroxyacyl-[ACP] = a (2E)-enoyl-[ACP] + H2O [RHEA:13097]
Step 6 of 6: tetraacyldisaccharide 4'-kinase (EC 2.7.1.130). Genes: lpxK (Palpr_2187, E4T6H9)
  a lipid A disaccharide + ATP = a lipid IVA + ADP + H(+) [RHEA:67840]

Pathway: lipid IV(A) biosynthesis (glycolipid biosynthesis) in Paludibacter propionicigenes WB4.
